# 2-Oxopent-4-enoate Metabolism (SMP0465083, PW484392)

Organism: Burkholderia cepacia GG4
Category: Metabolite Pathway / Metabolic
Propagated by homology from SMP0001904

## Description
The pathway starts with trans-cinnamate interacting with a hydrogen ion, an oxygen molecule, and a NADH through a cinnamate dioxygenase resulting in a NAD and a cis-3-(3-Carboxyethenyl)-3,5-cyclohexadiene-1,2-diol which then interact together through a 2,3-dihydroxy-2,3-dihydrophenylpropionate dehydrogenase resulting in the release of a hydrogen ion, an NADH molecule and a 2,3 dihydroxy-trans-cinnamate. The second way by which the 2,3 dihydroxy-trans-cinnamate is acquired is through a 3-hydroxy-trans-cinnamate interacting with a hydrogen ion, a NADH and an oxygen molecule through a 3-(3-hydroxyphenyl)propionate 2-hydroxylase resulting in the release of a NAD molecule, a water molecule and a 2,3-dihydroxy-trans-cinnamate. The compound 2,3 dihydroxy-trans-cinnamate then interacts with an oxygen molecule through a 2,3-dihydroxyphenylpropionate 1,2-dioxygenase resulting in a hydrogen ion and a 2-hydroxy-6-oxonona-2,4,7-triene-1,9-dioate. The latter compound then interacts with a water molecule through a 2-hydroxy-6-oxononatrienedioate hydrolase resulting in a release of a hydrogen ion, a fumarate molecule and (2Z)-2-hydroxypenta-2,4-dienoate. The latter compound reacts spontaneously to isomerize into a 2-oxopent-4-enoate. This compound is then hydrated through a 2-oxopent-4-enoate hydratase resulting in a 4-hydroxy-2-oxopentanoate. This compound then interacts with a 4-hydroxy-2-ketovalerate aldolase resulting in the release of a pyruvate, and an acetaldehyde. The acetaldehyde then interacts with a coenzyme A and a NAD molecule through a acetaldehyde dehydrogenase resulting in a hydrogen ion, a NADH and an acetyl-coa which can be incorporated into the TCA cycle

## Reactions among these elements
1. (2Z)-2-hydroxypenta-2,4-dienoate => 2-oxopent-4-enoate
2. 2-Hydroxy-2,4-pentadienoate => 2-oxopent-4-enoate

## Proteins
DNA primase; Short-chain dehydrogenase/reductase; Oxidoreductase; Transcriptional regulator; 4-oxalocrotonate decarboxylase; 4-hydroxy-2-oxovalerate aldolase; Acetaldehyde dehydrogenase

## Genes in the diagram
dnaG, GEM_5398, GEM_2509

## Compounds and other labels in the diagram
(2Z)-2-hydroxypenta-2,4-dienoate; 2-Hydroxy-2,4-pentadienoate; 2-Hydroxy-3-(4-hydroxyphenyl)propenoic acid; 2-Hydroxy-6-ketononadienedicarboxylate; 2-Hydroxy-6-ketononatrienedioate; 2-oxopent-4-enoate; 3-(2,3-dihydroxyphenyl)propanoate; 3-(3-Hydroxyphenyl)propanoic acid; 4-hydroxy-2-oxopentanoate; Acetaldehyde; Acetyl-CoA; cis-3-(3-Carboxyethenyl)-3,5-cyclohexadiene-1,2-diol; Coenzyme A; Disulfide ; DNA primase; Fumaric acid; Hydrogen Ion; m-Coumaric acid; NAD; NADH; NAD  H+; Oxygen; Pyridine; Pyruvic acid; Succinic acid; trans-Cinnamic acid; transcriptional regulator; Water